# Trim37
Organism: Rattus norvegicus (translated from human by orthology)
Evidence: text mining, prediction, high-throughput screens or automatic expansion of pathway diagrams; not curated as such by hand
Identifier: A0A0G2KA84

Text-mined or predicted regulation:
1. Egf acts on Trim37 [BEL-Large-Corpus; PMID 17081983]
2. E2f4 regulates transcription of Trim37 [HTRIdb, PAZAR, DoRothEA confidence D; PMID 17531812]
3. Transcription factors without a cited paper, each regulates transcription of Trim37: A0A0G2JXN7, Ebf1, Ep300, Nfkb1, Spi1, Usf2, Yy1, Zeb1 [ENCODE-distal]; A0A8I5ZMQ8 [ARACNe-GTEx, ENCODE-proximal, PAZAR, DoRothEA confidence D]; A0A8I5ZW83, A0A8I6APA0, Etv6, Hes1, Hnf1b, Kmt2a, Ncoa2, Ncoa3, Nr5a2 [ReMap, DoRothEA confidence D]; A6HB98 [HOCOMOCO, ReMap, DoRothEA confidence C]; Egr1, Epas1, Ets1, Foxa1, Gata2, Mitf, Tfap2c [PAZAR, DoRothEA confidence D]; Esr1, Gata3 [PAZAR, ReMap, DoRothEA confidence B]; Myc, Nrf1 [ENCODE-proximal]